MapMan bin: Protein modification > cysteine disulfide formation > chloroplast
Species: Sequoiadendron giganteum
Database: MapMan bin assignment (PLAZA 5.0)
Identifier: 18.12.2
Parent bin: Protein modification > cysteine disulfide formation
Child terms with annotated genes: Protein modification > cysteine disulfide formation > chloroplast > thiol-disulfide oxidoreductase (LTO1) (3); Protein modification > cysteine disulfide formation > chloroplast > protein disulfide isomerase (SCO2/CYO1) (2)

Protein modification > cysteine disulfide formation > chloroplast > thiol-disulfide oxidoreductase (LTO1) (3):
SEGI_06824, SEGI_22324, SEGI_31957

Protein modification > cysteine disulfide formation > chloroplast > protein disulfide isomerase (SCO2/CYO1) (2):
SEGI_10031, SEGI_30369
